Pathway: Viral life cycle - HIV-1 - Natronoglycomyces albus
KEGG pathway nav03250
Organism: Natronoglycomyces albus (Prokaryotes > Bacteria > Actinomycetota > Natronoglycomyces)
The steps and any description are KEGG's general ones. This genome's genes are matched to them by orthology.
Class: Genetic Information Processing > Information processing in viruses

Genes:
- JQS30_00145: peptidylprolyl isomerase [K03767; EC 5.2.1.8]
